Glycogen biosynthesis in Bifidobacterium dolichotidis

Class: Glycan biosynthesis. Proteins placed by automatic annotation (unreviewed entries).

Other members. Genes: glgB (D2E26_0441, A0A430FSN3)
